Pectin degradation in Fusarium mexicanum

Class: Glycan metabolism. Proteins placed by automatic annotation (unreviewed entries).

Sub-pathway: 2-dehydro-3-deoxy-D-gluconate from pectin
Step 1 of 5: pectinesterase (EC 3.1.1.11). Genes: FMEXI_12067 (A0A8H5I9Y3), FMEXI_11682 (A0A8H5IB87), FMEXI_5970 (A0A8H5IZZ5)
  [(1->4)-alpha-D-galacturonosyl methyl ester](n) + n H2O = [(1->4)-alpha-D-galacturonosyl](n) + n methanol + n H(+) [RHEA:22380]

Not placed at a step:
Other members. Genes: FMEXI_6930 (A0A8H5IX67)
